Lagging Strand Synthesis

Organism: Canis familiaris
Source: Reactome R-CFA-69186

Inferred computationally, by protein orthology, from the curated human pathway; names of forms and residue numbers follow that pathway's proteins.

Part of: DNA strand elongation
Contains the pathways:
- Polymerase switching (followed by: Processive synthesis on the lagging strand)
- Processive synthesis on the lagging strand

PMID: 9081985

Members (sub-pathways included) (20): A0A8I3PSC0, DNA2, FEN1, LIG1, PCNA, POLA1, POLA2, POLD2, POLD3, POLD4, PRIM1, PRIM2, RFC1, RFC2, RFC3, RFC4, RFC5, RPA1, RPA2, RPA3